L-isoleucine biosynthesis in Tepidibacter formicigenes DSM 15518

Class: Amino-acid biosynthesis. Proteins placed by automatic annotation (unreviewed entries).

Sub-pathway: 2-oxobutanoate from L-threonine
Step 1 of 1: threonine ammonia-lyase (EC 4.3.1.19). Genes: SAMN02744037_00210 (A0A1M6JY26)
  L-threonine = 2-oxobutanoate + NH4(+) [RHEA:22108]

Sub-pathway: L-isoleucine from 2-oxobutanoate
Step 1 of 4: acetolactate synthase (EC 2.2.1.6). Genes: SAMN02744037_00185 (A0A1M6JRR5)
  2 pyruvate + H(+) = (2S)-2-acetolactate + CO2 [RHEA:25249]
Step 2 of 4: ketol-acid reductoisomerase (NADP(+)) (EC 1.1.1.86); ketol-acid reductoisomerase [NAD(P)(+)] (EC 1.1.1.383). Genes: ilvC (SAMN02744037_00187, A0A1M6JRX1)
  (2R)-2,3-dihydroxy-3-methylbutanoate + NADP(+) = (2S)-2-acetolactate + NADPH + H(+) [RHEA:22068]
  (2R,3R)-2,3-dihydroxy-3-methylpentanoate + NADP(+) = (S)-2-ethyl-2-hydroxy-3-oxobutanoate + NADPH + H(+) [RHEA:13493]
Step 3 of 4: dihydroxy-acid dehydratase (EC 4.2.1.9). Genes: ilvD (SAMN02744037_00186, A0A1M6JRR2)
  (2R,3R)-2,3-dihydroxy-3-methylpentanoate = (S)-3-methyl-2-oxopentanoate + H2O [RHEA:27694]
  (2R)-2,3-dihydroxy-3-methylbutanoate = 3-methyl-2-oxobutanoate + H2O [RHEA:24809]
Step 4 of 4: branched-chain-amino-acid transaminase (EC 2.6.1.42). Genes: ilvE (SAMN02744037_00184, A0A1M6JRS1)
  L-isoleucine + 2-oxoglutarate = (S)-3-methyl-2-oxopentanoate + L-glutamate [RHEA:24801]
  L-leucine + 2-oxoglutarate = 4-methyl-2-oxopentanoate + L-glutamate [RHEA:18321]
  L-valine + 2-oxoglutarate = 3-methyl-2-oxobutanoate + L-glutamate [RHEA:24813]
